Organism: Pseudomonas frederiksbergensis. Proteins placed by automatic annotation (unreviewed entries).

Sub-pathway: L-histidine from 5-phospho-alpha-D-ribose 1-diphosphate
Step 1 of 9: ATP phosphoribosyltransferase (EC 2.4.2.17). Genes: hisG (BLL42_09060, A0A1J0EIZ4), hisG (BK666_30885, A0A423KLE1)
  1-(5-phospho-beta-D-ribosyl)-ATP + diphosphate = 5-phospho-alpha-D-ribose 1-diphosphate + ATP [RHEA:18473]
Step 2 of 9: phosphoribosyl-ATP diphosphatase (EC 3.6.1.31). Genes: hisE (BLL42_11945, A0A1J0EK43), hisE (BK666_16445, A0A291APF2)
  1-(5-phospho-beta-D-ribosyl)-ATP + H2O = 1-(5-phospho-beta-D-ribosyl)-5'-AMP + diphosphate + H(+) [RHEA:22828]
Step 3 of 9: phosphoribosyl-AMP cyclohydrolase (EC 3.5.4.19); phosphoribosyl-ATP diphosphatase (EC 3.6.1.31). Genes: hisI (BLL42_11940, A0A1J0EJV9), hisI (BK666_16440, A0A423K242)
  1-(5-phospho-beta-D-ribosyl)-5'-AMP + H2O = 1-(5-phospho-beta-D-ribosyl)-5-[(5-phospho-beta-D-ribosylamino)methylideneamino]imidazole-4-carboxamide [RHEA:20049]
  1-(5-phospho-beta-D-ribosyl)-ATP + H2O = 1-(5-phospho-beta-D-ribosyl)-5'-AMP + diphosphate + H(+) [RHEA:22828]
Step 4 of 9: 1-(5-phosphoribosyl)-5-[(5-phosphoribosylamino)methylideneamino]imidazole-4-carboxamide isomerase (EC 5.3.1.16). Genes: hisA (BLL42_12220, A0A1J0EKX1), hisA (BK666_16715, A0A423K2B9)
  1-(5-phospho-beta-D-ribosyl)-5-[(5-phospho-beta-D-ribosylamino)methylideneamino]imidazole-4-carboxamide = 5-[(5-phospho-1-deoxy-D-ribulos-1-ylimino)methylamino]-1-(5-phospho-beta-D-ribosyl)imidazole-4-carboxamide [RHEA:15469]
Step 5 of 9: imidazole glycerol-phosphate synthase (EC 4.3.2.10). Genes: hisF (BLL42_12215, A0A1J0EKM3), hisF (BK666_16710, A0A423K2B4)
  5-[(5-phospho-1-deoxy-D-ribulos-1-ylimino)methylamino]-1-(5-phospho-beta-D-ribosyl)imidazole-4-carboxamide + L-glutamine = D-erythro-1-(imidazol-4-yl)glycerol 3-phosphate + 5-amino-1-(5-phospho-beta-D-ribosyl)imidazole-4-carboxamide + L-glutamate + H(+) [RHEA:24793]
Step 5 of 9: imidazole glycerol-phosphate synthase (EC 4.3.2.10); glutaminase (EC 3.5.1.2). Genes: hisH (BLL42_12230, A0A1J0EK96), hisH (BK666_16725, A0A423K2D1)
  5-[(5-phospho-1-deoxy-D-ribulos-1-ylimino)methylamino]-1-(5-phospho-beta-D-ribosyl)imidazole-4-carboxamide + L-glutamine = D-erythro-1-(imidazol-4-yl)glycerol 3-phosphate + 5-amino-1-(5-phospho-beta-D-ribosyl)imidazole-4-carboxamide + L-glutamate + H(+) [RHEA:24793]
  L-glutamine + H2O = L-glutamate + NH4(+) [RHEA:15889]
Step 6 of 9: imidazoleglycerol-phosphate dehydratase (EC 4.2.1.19). Genes: hisB (BLL42_12235, A0A1J0EKH0), hisB (BK666_16730, A0A1P8ETV7)
  D-erythro-1-(imidazol-4-yl)glycerol 3-phosphate = 3-(imidazol-4-yl)-2-oxopropyl phosphate + H2O [RHEA:11040]
Step 7 of 9: histidinol-phosphate transaminase (EC 2.6.1.9). Genes: hisC (BLL42_21825, A0A1J0EQM2), hisC (BLL42_09050, A0A1J0ESR2), hisC (BK666_30875, A0A423JIZ7), hisC (BK666_13680, A0A423K417)
  L-histidinol phosphate + 2-oxoglutarate = 3-(imidazol-4-yl)-2-oxopropyl phosphate + L-glutamate [RHEA:23744]
Step 9 of 9: histidinol dehydrogenase (EC 1.1.1.23). Genes: hisD (BLL42_09055, A0A1J0EID1), hisD (BK666_30880, A0A423JIZ9)
  L-histidinol + 2 NAD(+) + H2O = L-histidine + 2 NADH + 3 H(+) [RHEA:20641]

Not placed at a step:
Other members. Genes: hisZ (BLL42_11020, A0A1J0EJL5), hisZ (BK666_15610, A0A423K1P7)

Pathway: L-histidine biosynthesis (amino-acid biosynthesis) in Pseudomonas frederiksbergensis.
